A KEGG organism pathway
Organism: Aneurinibacillus sp. XH2 (Prokaryotes > Bacteria > Bacilli > Aneurinibacillus)
The steps and any description are KEGG's general ones. This genome's genes are matched to them by orthology.

Genes
  ACH33_17890: DNA-directed RNA polymerase subunit beta [K03043; EC 2.7.7.6]
  ACH33_17885: DNA-directed RNA polymerase subunit beta' [K03046; EC 2.7.7.6]
  ACH33_17530: DNA-directed RNA polymerase subunit alpha [K03040; EC 2.7.7.6]
  ACH33_06920: DNA-directed RNA polymerase subunit omega [K03060; EC 2.7.7.6]
  ACH33_01315: hypothetical protein [K03048]

This pathway is RNA polymerase - Aneurinibacillus sp. XH2.
KEGG pathway anx03020
Class: Genetic Information Processing > Transcription
